Organism: Pedobacter miscanthi. Proteins placed by automatic annotation (unreviewed entries).

Sub-pathway: 7,8-diaminononanoate from 8-amino-7-oxononanoate (SAM route)
Step 1 of 1: adenosylmethionine--8-amino-7-oxononanoate transaminase (EC 2.6.1.62). Genes: bioA (DRW42_22295, A0A366KNR0)
  (8S)-8-amino-7-oxononanoate + S-adenosyl-L-methionine = S-adenosyl-4-methylsulfanyl-2-oxobutanoate + (7R,8S)-7,8-diammoniononanoate [RHEA:16861]

Sub-pathway: biotin from 7,8-diaminononanoate
Step 1 of 2: dethiobiotin synthase (EC 6.3.3.3). Genes: bioD (DRW42_10810, A0A366L2G3)
  (7R,8S)-7,8-diammoniononanoate + CO2 + ATP = (4R,5S)-dethiobiotin + ADP + phosphate + 3 H(+) [RHEA:15805]
Step 2 of 2: biotin synthase (EC 2.8.1.6). Genes: bioB (DRW42_11170, A0A366L1I2)
  (4R,5S)-dethiobiotin + (sulfur carrier)-SH + 2 reduced [2Fe-2S]-[ferredoxin] + 2 S-adenosyl-L-methionine = (sulfur carrier)-H + biotin + 2 5'-deoxyadenosine + 2 L-methionine + 2 oxidized [2Fe-2S]-[ferredoxin] [RHEA:22060]

Pathway: biotin biosynthesis (cofactor biosynthesis) in Pedobacter miscanthi.
